A KEGG organism pathway
Organism: Corynebacterium propinquum (Prokaryotes > Bacteria > Actinomycetota > Corynebacterium)
Derived from the reference map by orthology, which does not show that the pathway is active here.

[Reaction sequence 1 (genes listed for only part of it)]
Step 1: Sulfur-carrier protein => Adenylyl-[sulfur-carrier protein]. Reaction R07459. No gene is listed for this step.
Step 2: Adenylyl-[sulfur-carrier protein] => Thiocarboxy-[sulfur-carrier protein]. Reaction R07461. No gene is listed for this step.
Step 3: New starting compound: L-Tyrosine => Iminoglycine. Reaction R10246. No gene is listed for this step.
Step 4: 1-Deoxy-D-xylulose 5-phosphate + Iminoglycine + Thiocarboxy-[sulfur-carrier protein] => 2-[(2R,5Z)-2-Carboxy-4-methylthiazol-5(2H)-ylidene]ethyl phosphate. 1-Deoxy-D-xylulose 5-phosphate + Iminoglycine + Thiocarboxy-[sulfur-carrier protein] <=> 2-[(2R,5Z)-2-Carboxy-4-methylthiazol-5(2H)-ylidene]ethyl phosphate + Sulfur-carrier protein + 2 H2O (R10247, EC 2.8.1.10). Catalysed by thiazole synthase: I6I69_01140.
Step 5: 2-[(2R,5Z)-2-Carboxy-4-methylthiazol-5(2H)-ylidene]ethyl phosphate => 2-(2-Carboxy-4-methylthiazol-5-yl)ethyl phosphate. Reaction R09977. No gene is listed for this step.
Step 6: New starting compound: Aminoimidazole ribotide => 4-Amino-2-methyl-5-(phosphooxymethyl)pyrimidine. Aminoimidazole ribotide + S-Adenosyl-L-methionine <=> 4-Amino-2-methyl-5-(phosphooxymethyl)pyrimidine + 5'-Deoxyadenosine + L-Methionine + Formate + CO (R03472, EC 4.1.99.17). Catalysed by phosphomethylpyrimidine synthase: thiC (I6I69_08120).
Step 7: 4-Amino-2-methyl-5-(phosphooxymethyl)pyrimidine => 4-Amino-5-hydroxymethyl-2-methylpyrimidine diphosphate. ATP + 4-Amino-2-methyl-5-(phosphooxymethyl)pyrimidine <=> ADP + 4-Amino-5-hydroxymethyl-2-methylpyrimidine diphosphate (R04509, EC 2.7.4.7). Catalysed by hydroxymethylpyrimidine kinase / phosphomethylpyrimidine kinase / thiamine-phosphate diphosphorylase: I6I69_10870.
Step 8: 4-Amino-5-hydroxymethyl-2-methylpyrimidine diphosphate + 2-(2-Carboxy-4-methylthiazol-5-yl)ethyl phosphate => Thiamin monophosphate. 4-Amino-5-hydroxymethyl-2-methylpyrimidine diphosphate + 2-(2-Carboxy-4-methylthiazol-5-yl)ethyl phosphate <=> Thiamin monophosphate + Diphosphate + CO2 (R10712, EC 2.5.1.3). Catalysed by hydroxymethylpyrimidine kinase / phosphomethylpyrimidine kinase / thiamine-phosphate diphosphorylase: I6I69_10870.
Step 9: Thiamin monophosphate => Thiamin diphosphate. ATP + Thiamin monophosphate <=> ADP + Thiamin diphosphate (R00617, EC 2.7.4.16). Catalysed by thiamine-monophosphate kinase: I6I69_10380.

[Reaction sequence 2 (genes listed for only part of it)]
Step 1: 5-(2-Hydroxyethyl)-4-methylthiazole => 4-Methyl-5-(2-phosphooxyethyl)thiazole. Reaction R04448. No gene is listed for this step.
Step 2: New starting compound: 4-Amino-5-hydroxymethyl-2-methylpyrimidine => 4-Amino-2-methyl-5-(phosphooxymethyl)pyrimidine. ATP + 4-Amino-5-hydroxymethyl-2-methylpyrimidine <=> ADP + 4-Amino-2-methyl-5-(phosphooxymethyl)pyrimidine (R03471, EC 2.7.1.49). Catalysed by hydroxymethylpyrimidine kinase / phosphomethylpyrimidine kinase / thiamine-phosphate diphosphorylase: I6I69_10870.
Step 3: 4-Amino-2-methyl-5-(phosphooxymethyl)pyrimidine => 4-Amino-5-hydroxymethyl-2-methylpyrimidine diphosphate. Reaction R04509 (I6I69_10870), as in step 7 of reaction sequence 1.
Step 4: 4-Amino-5-hydroxymethyl-2-methylpyrimidine diphosphate + 4-Methyl-5-(2-phosphooxyethyl)thiazole => Thiamin monophosphate. 4-Amino-5-hydroxymethyl-2-methylpyrimidine diphosphate + 4-Methyl-5-(2-phosphooxyethyl)thiazole <=> Diphosphate + Thiamin monophosphate (R03223, EC 2.5.1.3). Catalysed by hydroxymethylpyrimidine kinase / phosphomethylpyrimidine kinase / thiamine-phosphate diphosphorylase: I6I69_10870.

[Further reactions]
Glycine => Iminoglycine. Glycine + Oxygen <=> Iminoglycine + Hydrogen peroxide (R07463, EC 1.4.3.19). Catalysed by glycine oxidase: thiO (I6I69_01130).
Thiamin monophosphate => Thiamine. Thiamin monophosphate + H2O <=> Thiamine + Orthophosphate (R02135, EC 3.1.3.100). Catalysed by ribosome biogenesis GTPase / thiamine phosphate phosphatase: rsgA (I6I69_08525).
Thiamin diphosphate => Thiamin monophosphate. Thiamin diphosphate + H2O <=> Thiamin monophosphate + Orthophosphate (R00615, EC 3.6.1.-). Catalysed by ribosome biogenesis GTPase / thiamine phosphate phosphatase: rsgA.
Thiamin diphosphate => Thiamin triphosphate. Thiamin diphosphate + ADP <=> Thiamin triphosphate + AMP (R11319, EC 2.7.4.3). Catalysed by adenylate kinase: I6I69_03455.
D-Glyceraldehyde 3-phosphate + Pyruvate => 1-Deoxy-D-xylulose 5-phosphate. Pyruvate + D-Glyceraldehyde 3-phosphate <=> 1-Deoxy-D-xylulose 5-phosphate + CO2 (R05636, EC 2.2.1.7). Catalysed by 1-deoxy-D-xylulose-5-phosphate synthase: I6I69_00615.
[Enzyme]-cysteine + L-Cysteine => [Enzyme]-S-sulfanylcysteine. [Enzyme]-cysteine + L-Cysteine <=> [Enzyme]-S-sulfanylcysteine + L-Alanine (R07460, EC 2.8.1.7). Catalysed by cysteine desulfurase: I6I69_10120.

Name of this pathway: Thiamine metabolism - Corynebacterium propinquum
KEGG pathway cprp00730
Class: Metabolism > Metabolism of cofactors and vitamins
